A KEGG organism pathway
Organism: Aeropyrum pernix (Prokaryotes > Archaea > Thermoproteota > Aeropyrum)
The steps and any description are KEGG's general ones. This genome's genes are matched to them by orthology.

## Reactions
  D-Glucose 1-phosphate => dTDP-glucose. dTTP + D-Glucose 1-phosphate <=> Diphosphate + dTDP-glucose (R02328, EC 2.7.7.24). Catalysed by glucose-1-phosphate thymidylyltransferase: rfbA (APE_1181), APE_1208.1, APE_2291; UDP-N-acetylglucosamine diphosphorylase / glucose-1-phosphate thymidylyltransferase / UDP-N-acetylgalactosamine diphosphorylase / glucosamine-1-phosphate N-acetyltransferase / galactosamine-1-phosphate N-acetyltransferase: APE_1202.1.
  dTDP-glucose => dTDP-4-oxo-6-deoxy-D-glucose. dTDP-glucose <=> dTDP-4-oxo-6-deoxy-D-glucose + H2O (R06513, EC 4.2.1.46). Catalysed by dTDP-glucose 4,6-dehydratase: rfbB (APE_1180).

## Compounds on the reference map, across all species
D-Glucose 1-phosphate; dTDP-glucose; dTDP-4-amino-4,6-dideoxy-D-glucose; Acarbose; dTDP-4-oxo-6-deoxy-D-glucose; Validamycin A; 2-epi-5-epi-Valiolone; 2-epi-5-epi-Valiolone 7-phosphate; 5-epi-Valiolone 7-phosphate; 5-epi-Valiolone; 2-Keto-5-epi-valiolone; Valienone; Valienone 7-phosphate; Salbostatin; Cetoniacytone A; Validoxylamine A; alpha-D-Sedoheptulopyranose 7-phosphate; Acarbose 7IV-phosphate; 5-epi-Valiolol 7-phosphate; 1-epi-Valienol 7-phosphate; 1,7-Diphospho-1-epi-valienol; NDP-1-epi-valienol 7-phosphate; dTDP-acarviose-7-phosphate; 1-epi-Valienol 1-phosphate; NDP-1-epi-valienol; Salbostatin 6'-phosphate; Validamine 7-phosphate; Validone 7-phosphate; Validoxylamine A 7'-phosphate; 2-Amino-5-epi-valiolone; 2-Aminovalienone; Cetoniacytone B; Validamycin B; Valienol 1-phosphate; GDP-valienol; Valienol 7-phosphate

Name of this pathway: Acarbose and validamycin biosynthesis - Aeropyrum pernix
KEGG pathway ape00525
Class: Metabolism > Biosynthesis of other secondary metabolites

## Related pathways
  Pentose phosphate pathway; Amino sugar and nucleotide sugar metabolism
